A KEGG organism pathway
Organism: Actinocatenispora thailandica (Prokaryotes > Bacteria > Actinomycetota > Actinocatenispora)
Derived from the reference map by orthology, which does not show that the pathway is active here.

[Reactions]
3-Hydroxy-3-(4-methylpent-3-en-1-yl)glutaryl-CoA => 7-Methyl-3-oxo-6-octenoyl-CoA. 3-Hydroxy-3-(4-methylpent-3-en-1-yl)glutaryl-CoA <=> 7-Methyl-3-oxo-6-octenoyl-CoA + Acetate (R08090, EC 4.1.3.4). Catalysed by hydroxymethylglutaryl-CoA lyase: Athai_63320.
7-Methyl-3-oxo-6-octenoyl-CoA => 5-Methylhex-4-enoyl-CoA. 7-Methyl-3-oxo-6-octenoyl-CoA + CoA <=> 5-Methylhex-4-enoyl-CoA + Acetyl-CoA (R08091, EC 2.3.1.16). Catalysed by acetyl-CoA acyltransferase: fadA_1 (Athai_34510), fadA_3 (Athai_63130), Athai_10010.
(2E)-5-Methylhexa-2,4-dienoyl-CoA => 3-Hydroxy-5-methylhex-4-enoyl-CoA. (2E)-5-Methylhexa-2,4-dienoyl-CoA + H2O <=> 3-Hydroxy-5-methylhex-4-enoyl-CoA (R08093, EC 4.2.1.17). Catalysed by enoyl-CoA hydratase: Athai_21420.
5-Methyl-3-oxo-4-hexenoyl-CoA => 3-Methylcrotonyl-CoA. 5-Methyl-3-oxo-4-hexenoyl-CoA + CoA <=> 3-Methylcrotonyl-CoA + Acetyl-CoA (R08095, EC 2.3.1.16). Catalysed by acetyl-CoA acyltransferase: fadA_1, fadA_3, Athai_10010.
cis-2-Methyl-5-isopropylhexa-2,5-dienoyl-CoA => 3-Hydroxy-2,6-dimethyl-5-methylene-heptanoyl-CoA. cis-2-Methyl-5-isopropylhexa-2,5-dienoyl-CoA + H2O <=> 3-Hydroxy-2,6-dimethyl-5-methylene-heptanoyl-CoA (R06411, EC 4.2.1.17). Catalysed by enoyl-CoA hydratase: Athai_21420.
trans-2-Methyl-5-isopropylhexa-2,5-dienoyl-CoA => 3-Hydroxy-2,6-dimethyl-5-methylene-heptanoyl-CoA. trans-2-Methyl-5-isopropylhexa-2,5-dienoyl-CoA + H2O <=> 3-Hydroxy-2,6-dimethyl-5-methylene-heptanoyl-CoA (R06412, EC 4.2.1.17). Catalysed by enoyl-CoA hydratase: Athai_21420.

This pathway is Pinene, camphor and geraniol degradation - Actinocatenispora thailandica.
KEGG pathway atl00907
Class: Metabolism > Metabolism of terpenoids and polyketides
